Gut microbiome atlas model msp_0088: Methane metabolism
Organism: Butyricimonas sp. Marseille-P3923 (metagenomic species pangenome msp_0088)
4 reactions.
The model file names no subsystems; reactions are grouped by the subsystem or pathway that their identifiers have in BiGG, VMH, KEGG or MetaCyc, so a group may be only a fragment of its pathway.

- Coenzyme F420 + H2 → Reduced coenzyme F420 in the cytosol. Hydrogen:(acceptor) oxidoreductase (EC 1.12.98.1), no gene assigned.
- ATP + D-fructose-6-phosphate → ADP + D-fructose-1,6-bisphosphate in the cytosol. ATP:D-fructose-6-phosphate 1-phosphotransferase (EC 2.7.1.11), no gene assigned.
- H2O + D-fructose-1,6-bisphosphate → Phosphate + H+ + D-fructose-6-phosphate in the cytosol. D-Fructose-1,6-bisphosphate 1-phosphohydrolase (EC 3.1.3.11), no gene assigned.
- D-fructose-1,6-bisphosphate ⇌ Glycerone-phosphate + Glyceraldehyde3-phosphate in the cytosol. D-Fructose-1,6-bisphosphate D-glyceraldehyde-3-phosphate-lyase (EC 4.1.2.13), no gene assigned.